ADP-L-glycero-beta-D-manno-heptose biosynthesis in Filimonas effusa

Class: Nucleotide-sugar biosynthesis. Proteins placed by automatic annotation (unreviewed entries).

Sub-pathway: ADP-L-glycero-beta-D-manno-heptose from D-glycero-beta-D-manno-heptose 7-phosphate
Step 4 of 4: ADP-glyceromanno-heptose 6-epimerase (EC 5.1.3.20). Genes: rfaD (ESB13_12065, A0A4Q1D7J9)
  ADP-D-glycero-beta-D-manno-heptose = ADP-L-glycero-beta-D-manno-heptose [RHEA:17577]
